# Aminobenzoate degradation - Arthrobacter zhaoxinii
KEGG pathway azx00627
Organism: Arthrobacter zhaoxinii (Prokaryotes > Bacteria > Actinomycetota > Arthrobacter)
Genes are placed on KEGG's reference pathway by orthology. The organism may not use every step.
Class: Metabolism > Xenobiotics biodegradation and metabolism

Reactions
* Benzoyl phosphate => Benzoate. Benzoyl phosphate + H2O <=> Benzoate + Orthophosphate (R01421, EC 3.6.1.7). Catalysed by acylphosphatase: N2K95_05075.
* Vanillate => 3,4-Dihydroxybenzoate. Vanillate + Tetrahydrofolate <=> 3,4-Dihydroxybenzoate + 5-Methyltetrahydrofolate (R10136, EC 2.1.1.341). Catalysed by vanillate/3-O-methylgallate O-demethylase: N2K95_03755, N2K95_03800.
* Links Ferulate and Feruloyl-CoA. Ferulate + CoA + ATP <=> Feruloyl-CoA + Products of ATP breakdown (R05744, EC 6.2.1.34). Catalysed by trans-feruloyl-CoA synthase: N2K95_14370.
* Phenol => Catechol. Phenol + Oxygen + NADPH + H+ <=> Catechol + NADP+ + H2O (R00815, EC 1.14.13.7). Catalysed by phenol 2-monooxygenase (NADPH): N2K95_15110.
* Crotonoyl-CoA => (S)-3-Hydroxybutanoyl-CoA. (S)-3-Hydroxybutanoyl-CoA <=> Crotonoyl-CoA + H2O (R03026, EC 4.2.1.17). Catalysed by enoyl-CoA hydratase: N2K95_11345.
* Benzamide => Benzoate. Benzamide + H2O <=> Benzoate + Ammonia (R05590, EC 3.5.1.4). Catalysed by amidase: N2K95_00370.
* 3-O-Methylgallate => Gallate. 3-O-Methylgallate + Tetrahydrofolate <=> Gallate + 5-Methyltetrahydrofolate (R09271, EC 2.1.1.341). Catalysed by vanillate/3-O-methylgallate O-demethylase: N2K95_03755, N2K95_03800.
